Organism: Allosaccharopolyspora coralli. Proteins placed by automatic annotation (unreviewed entries).

Sub-pathway: L-alanine and anthranilate from L-kynurenine
Step 1 of 1: kynureninase (EC 3.7.1.3). Genes: kynU (GIY23_19290, A0A5Q3QDT1)
  L-kynurenine + H2O = anthranilate + L-alanine + H(+) [RHEA:16813]
  3-hydroxy-L-kynurenine + H2O = 3-hydroxyanthranilate + L-alanine + H(+) [RHEA:25143]

Pathway: L-kynurenine degradation (amino-acid degradation) in Allosaccharopolyspora coralli.
